Organism: Erigeron canadensis
Source: MapMan bin assignment (PLAZA 5.0)

Genes assigned to this bin (1):
- ECA233G1462

MapMan bin: Cytoskeleton organisation > microtubular network > microtubule Tubulin heterodimer formation > gamma-Tubulin Ring Complex (gamma-TuRC) > regulatory component GCP-WD/NEDD1
Identifier: 20.1.2.1.7
Parent bin: Cytoskeleton organisation > microtubular network > microtubule Tubulin heterodimer formation > gamma-Tubulin Ring Complex (gamma-TuRC)
